# LOC_Os07g39480 targets

Organism: Oryza sativa Japonica Group
Source: PlantRegMap

Genes with the motif in their promoter (768):
LOC_Os03g05620 LOC_Os01g52110 LOC_Os04g16260 LOC_Os02g38880 LOC_Os07g28940 LOC_Os10g38820 LOC_Os04g32840 LOC_Os03g11990 LOC_Os10g37110 LOC_Os12g41090 LOC_Os11g15570 LOC_Os11g29090 LOC_Os07g49120 LOC_Os05g46340 LOC_Os11g34350 LOC_Os03g24170 LOC_Os08g03320 LOC_Os01g38270 LOC_Os11g41230 LOC_Os11g29550 LOC_Os07g40690 LOC_Os02g05820 LOC_Os03g02762 LOC_Os04g03920 LOC_Os11g05880
LOC_Os06g41870 LOC_Os10g23310 LOC_Os06g17020 LOC_Os11g36400 LOC_Os12g08410 LOC_Os04g55850 LOC_Os08g33200 LOC_Os01g03830 LOC_Os05g50720 LOC_Os11g18382 LOC_Os09g35790 LOC_Os04g32420 LOC_Os08g24380 LOC_Os05g29950 LOC_Os11g37110 LOC_Os11g07190 LOC_Os08g13870 LOC_Os11g38040 LOC_Os04g01260 LOC_Os07g40080 LOC_Os12g32250 LOC_Os11g18450 LOC_Os04g50860 LOC_Os03g29920 LOC_Os05g32330
LOC_Os11g44750 LOC_Os06g08910 LOC_Os07g43120 LOC_Os07g19410 ChrUn.fgenesh.gene.93 LOC_Os01g38000 LOC_Os02g04740 LOC_Os02g20844 LOC_Os05g02120 LOC_Os09g15190 LOC_Os09g39240 LOC_Os02g29740 LOC_Os10g29110 LOC_Os01g31380 LOC_Os06g30560 LOC_Os01g22352 LOC_Os07g09020 LOC_Os07g33150 LOC_Os02g21170 LOC_Os04g35540 LOC_Os05g03060 LOC_Os11g32500 LOC_Os02g12050 LOC_Os03g39598 LOC_Os04g14304
LOC_Os03g52130 LOC_Os04g25360 LOC_Os06g15730 LOC_Os04g27300 LOC_Os10g36830 LOC_Os05g50710 LOC_Os02g51460 LOC_Os10g20160 LOC_Os09g33970 LOC_Os09g01640 LOC_Os12g29700 LOC_Os01g49380 LOC_Os09g16995 LOC_Os01g27130 LOC_Os05g11320 LOC_Os12g32790 LOC_Os03g16480 LOC_Os02g29730 LOC_Os11g43410 LOC_Os11g21790 LOC_Os08g17810 LOC_Os07g39460 LOC_Os10g03490 LOC_Os05g30535 LOC_Os07g02120
LOC_Os06g13090 LOC_Os11g47740 LOC_Os04g23410 LOC_Os12g42090 LOC_Os05g19930 LOC_Os03g27350 LOC_Os01g73514 LOC_Os12g09240 LOC_Os11g39030 LOC_Os04g23280 LOC_Os07g07780 LOC_Os07g02330 LOC_Os12g07820 LOC_Os09g26880 LOC_Os12g31910 LOC_Os01g74410 LOC_Os11g19070 LOC_Os12g05151 LOC_Os05g46640 LOC_Os01g04070 LOC_Os12g19960 LOC_Os07g47201 LOC_Os05g23140 LOC_Os05g07300 LOC_Os03g21720
LOC_Os02g34120 LOC_Os09g14920 LOC_Os02g51414 LOC_Os05g04150 LOC_Os04g26460 LOC_Os02g04340 LOC_Os11g11550 LOC_Os07g36750 LOC_Os02g37470 LOC_Os01g41220 LOC_Os10g04050 LOC_Os01g70370 LOC_Os03g30200 LOC_Os10g30690 LOC_Os02g48820 LOC_Os05g51470 LOC_Os06g30650 LOC_Os03g18779 LOC_Os12g29650 LOC_Os10g11506 LOC_Os01g01925 LOC_Os08g32870 LOC_Os07g44840 LOC_Os03g11980 LOC_Os10g38930
LOC_Os07g44110 LOC_Os08g29630 LOC_Os11g07000 LOC_Os04g08310 LOC_Os09g19900 LOC_Os11g38840 LOC_Os03g38710 LOC_Os02g04520 LOC_Os05g30940 LOC_Os02g53140 LOC_Os07g06700 LOC_Os08g06250 LOC_Os12g16540 LOC_Os06g34070 LOC_Os10g40490 LOC_Os09g25560 LOC_Os05g06710 LOC_Os02g58100 LOC_Os09g20480 LOC_Os09g09830 LOC_Os05g01890 LOC_Os11g10180 LOC_Os03g55890 LOC_Os04g57330 LOC_Os08g39170
LOC_Os06g13280 LOC_Os07g24920 LOC_Os07g37050 LOC_Os02g02000 LOC_Os10g35880 LOC_Os06g44170 LOC_Os12g03700 LOC_Os06g06620 LOC_Os11g40284 LOC_Os04g41260 LOC_Os07g43980 LOC_Os11g44670 LOC_Os08g05650 LOC_Os06g38070 LOC_Os01g66280 LOC_Os03g45570 LOC_Os11g40930 LOC_Os08g01090 LOC_Os10g40590 LOC_Os04g34984 LOC_Os06g05880 LOC_Os04g44950 LOC_Os12g38210 LOC_Os01g73250 LOC_Os06g28890
LOC_Os03g40260 LOC_Os07g07400 LOC_Os10g01330 LOC_Os04g29030 LOC_Os03g61170 LOC_Os03g27340 LOC_Os11g13970 LOC_Os02g11870 LOC_Os03g32050 LOC_Os06g08180 LOC_Os06g44420 LOC_Os08g43440 LOC_Os07g08350 LOC_Os12g37770 LOC_Os02g36520 LOC_Os06g47220 LOC_Os07g34270 LOC_Os07g44850 LOC_Os02g15960 LOC_Os10g42620 LOC_Os07g07715 LOC_Os04g32320 LOC_Os01g70710 LOC_Os07g08190 LOC_Os01g62570
LOC_Os07g49330 LOC_Os10g30930 LOC_Os11g41590 LOC_Os04g09590 LOC_Os09g39160 LOC_Os12g03970 LOC_Os06g44320 LOC_Os07g08910 LOC_Os06g32220 LOC_Os04g22870 LOC_Os10g09310 LOC_Os01g24370 LOC_Os09g28670 LOC_Os08g36110 LOC_Os01g34910 LOC_Os04g58020 LOC_Os07g49370 LOC_Os08g41880 LOC_Os11g16280 LOC_Os03g61760 LOC_Os12g29000 LOC_Os12g39320 LOC_Os03g43000 LOC_Os02g45040 LOC_Os11g43520
LOC_Os01g53810 LOC_Os09g38520 LOC_Os06g04600 LOC_Os06g47580 LOC_Os08g32170 LOC_Os07g03680 LOC_Os03g50130 LOC_Os03g43500 LOC_Os05g03410 LOC_Os08g05480 LOC_Os01g60050 LOC_Os08g16640 LOC_Os01g03310 LOC_Os07g16960 LOC_Os09g23560 LOC_Os01g58080 LOC_Os03g63090 ChrUn.fgenesh.gene.49 LOC_Os07g39210 LOC_Os11g47590 LOC_Os10g39560 LOC_Os06g24420 LOC_Os08g05340 LOC_Os08g25490 LOC_Os03g40300
LOC_Os07g05610 LOC_Os03g57210 LOC_Os01g29280 LOC_Os02g45890 LOC_Os10g29159 LOC_Os03g11680 LOC_Os02g06370 LOC_Os07g45330 LOC_Os12g28970 LOC_Os04g38720 LOC_Os01g15010 LOC_Os06g04500 LOC_Os12g40490 LOC_Os02g18140 LOC_Os11g10940 LOC_Os11g04170 LOC_Os06g44360 LOC_Os04g01650 LOC_Os01g20950 LOC_Os03g50860 LOC_Os01g41430 LOC_Os09g12200 LOC_Os05g43590 LOC_Os02g01890 LOC_Os02g44132
LOC_Os10g37100 LOC_Os10g31189 LOC_Os01g67054 LOC_Os01g70000 LOC_Os01g20730 LOC_Os06g36270 LOC_Os01g52120 LOC_Os12g30740 LOC_Os03g29360 LOC_Os02g46500 LOC_Os02g36264 LOC_Os04g21750 LOC_Os01g04860 LOC_Os11g05830 LOC_Os06g34850 LOC_Os01g15530 LOC_Os10g20080 LOC_Os12g42064 LOC_Os01g59550 LOC_Os08g13980 LOC_Os10g01060 LOC_Os07g42430 LOC_Os11g34340 LOC_Os03g37230 LOC_Os03g61060
LOC_Os05g30620 LOC_Os07g46780 LOC_Os11g39260 LOC_Os02g45810 LOC_Os08g08130 LOC_Os10g01100 LOC_Os07g45550 LOC_Os02g04620 LOC_Os04g44260 LOC_Os01g65440 LOC_Os03g27050 LOC_Os11g24170 LOC_Os02g15100 LOC_Os03g59080 LOC_Os05g48140 LOC_Os12g14670 LOC_Os07g31560 LOC_Os02g42340 LOC_Os07g12030 LOC_Os08g09590 LOC_Os03g43160 LOC_Os11g47944 LOC_Os09g25040 LOC_Os07g28960 LOC_Os09g05050
LOC_Os10g39770 LOC_Os08g23000 LOC_Os05g15040 LOC_Os01g61080 LOC_Os12g32320 LOC_Os01g53000 LOC_Os06g24840 LOC_Os10g42880 LOC_Os12g02130 LOC_Os06g30500 LOC_Os11g44440 LOC_Os03g56620 LOC_Os03g17250 LOC_Os09g29200 LOC_Os02g12350 LOC_Os02g55820 LOC_Os05g01090 LOC_Os12g01690 LOC_Os04g30840 LOC_Os11g30770 LOC_Os08g01140 LOC_Os05g01680 LOC_Os07g44200 LOC_Os11g16420 LOC_Os10g24020
LOC_Os07g31420 LOC_Os12g13280 LOC_Os06g20400 LOC_Os03g16950 LOC_Os04g54759 LOC_Os12g41470 LOC_Os05g31170 LOC_Os06g11910 LOC_Os08g31030 LOC_Os09g31100 LOC_Os02g10940 LOC_Os06g08130 LOC_Os09g15389 LOC_Os02g49070 LOC_Os01g37020 LOC_Os03g52180 LOC_Os07g28640 LOC_Os05g34550 LOC_Os01g32310 LOC_Os11g04900 LOC_Os05g11610 LOC_Os04g14450 LOC_Os04g44020 LOC_Os07g03600 LOC_Os06g23775
LOC_Os01g16540 LOC_Os10g42870 LOC_Os12g37600 LOC_Os12g28050 LOC_Os04g29760 LOC_Os05g50600 LOC_Os08g14070 LOC_Os07g44800 LOC_Os01g02730 LOC_Os10g06610 LOC_Os08g05830 LOC_Os11g03210 LOC_Os07g25870 LOC_Os07g07370 LOC_Os04g47810 LOC_Os07g07160 LOC_Os08g31840 LOC_Os09g11970 LOC_Os12g29434 LOC_Os11g33410 LOC_Os10g04580 LOC_Os05g39720 LOC_Os02g34930 LOC_Os05g08660 LOC_Os03g25130
LOC_Os02g33500 LOC_Os12g02340 LOC_Os06g26050 LOC_Os01g72760 LOC_Os07g32129 LOC_Os01g56220 LOC_Os02g33740 LOC_Os07g07760 LOC_Os10g30090 LOC_Os12g41640 LOC_Os02g48830 LOC_Os05g14960 LOC_Os01g52330 LOC_Os09g09260 LOC_Os09g37110 LOC_Os04g30030 LOC_Os09g33680 LOC_Os05g04740 LOC_Os09g15480 LOC_Os02g07930 LOC_Os05g07420 LOC_Os01g29320 LOC_Os10g25420 LOC_Os05g50920 LOC_Os06g41370
LOC_Os02g30140 LOC_Os08g08710 LOC_Os06g08110 LOC_Os09g36010 LOC_Os07g35110 LOC_Os10g01530 LOC_Os09g12840 LOC_Os03g53190 LOC_Os05g22680 LOC_Os03g37878 LOC_Os03g45500 LOC_Os06g05250 LOC_Os12g31800 LOC_Os06g44310 LOC_Os01g25030 LOC_Os08g25799 LOC_Os09g23710 LOC_Os01g49960 LOC_Os10g25487 LOC_Os08g03240 LOC_Os05g43890 LOC_Os11g39254 LOC_Os12g39230 LOC_Os08g28880 LOC_Os07g40224
LOC_Os04g52684 LOC_Os06g14540 LOC_Os12g32880 LOC_Os08g39580 LOC_Os08g13050 LOC_Os02g56420 LOC_Os05g29790 ChrUn.fgenesh.gene.60 LOC_Os03g27190 LOC_Os06g19010 LOC_Os02g14510 LOC_Os01g06510 LOC_Os12g32710 LOC_Os04g41180 LOC_Os08g14810 LOC_Os03g19210 LOC_Os08g08750 LOC_Os06g08190 LOC_Os05g08990 LOC_Os02g53430 LOC_Os03g40310 LOC_Os07g35510 LOC_Os03g24450 LOC_Os10g31460 LOC_Os02g17440
LOC_Os03g09920 LOC_Os12g39880 LOC_Os02g57760 LOC_Os11g07670 LOC_Os05g12280 LOC_Os02g20460 LOC_Os06g13460 LOC_Os01g68960 LOC_Os05g02010 LOC_Os03g39980 LOC_Os06g03550 LOC_Os08g04100 LOC_Os06g39870 LOC_Os11g03880 LOC_Os10g34020 LOC_Os01g01160 LOC_Os06g25190 LOC_Os01g49370 LOC_Os02g30300 LOC_Os10g29590 LOC_Os06g05260 LOC_Os06g22440 LOC_Os05g14710 LOC_Os02g35440 LOC_Os12g07790
LOC_Os05g13350 LOC_Os10g03760 LOC_Os03g58970 LOC_Os02g32690 LOC_Os12g31790 LOC_Os10g29120 LOC_Os02g17170 LOC_Os07g19594 LOC_Os04g30250 LOC_Os01g72590 LOC_Os02g49200 LOC_Os07g25040 LOC_Os02g06990 LOC_Os07g33320 LOC_Os08g08190 LOC_Os06g09090 LOC_Os07g34100 LOC_Os08g16820 LOC_Os04g17520 LOC_Os08g27950 LOC_Os08g05590 LOC_Os01g01280 LOC_Os11g23050 LOC_Os05g23490 LOC_Os06g47570
LOC_Os11g43480 LOC_Os09g25640 LOC_Os02g35680 LOC_Os07g38610 LOC_Os01g56490 LOC_Os04g39460 LOC_Os06g18000 LOC_Os04g51792 LOC_Os03g61310 LOC_Os03g25470 LOC_Os09g15560 LOC_Os11g05240 LOC_Os11g15230 LOC_Os01g15910 LOC_Os11g08550 LOC_Os01g57490 LOC_Os08g01110 LOC_Os11g44680 LOC_Os03g05710 LOC_Os01g52250 LOC_Os06g16640 LOC_Os02g51180 LOC_Os02g15420 LOC_Os07g25110 LOC_Os08g40940
LOC_Os02g37210 CPK24 LOC_Os09g14580 LOC_Os01g01740 LOC_Os10g42550 LOC_Os02g45344 LOC_Os07g47530 LOC_Os06g17250 LOC_Os03g41400 LOC_Os01g37530 LOC_Os09g26190 LOC_Os12g04710 LOC_Os11g23930 LOC_Os03g35940 LOC_Os02g20620 LOC_Os08g13430 LOC_Os10g09650 LOC_Os02g02970 LOC_Os03g60430 LOC_Os04g46300 LOC_Os06g46330 LOC_Os11g29350 LOC_Os08g01960 LOC_Os01g71130 LOC_Os06g44460
LOC_Os05g49870 LOC_Os03g27460 LOC_Os12g31490 LOC_Os04g23600 LOC_Os12g30480 LOC_Os12g07830 LOC_Os04g03050 LOC_Os06g32320 LOC_Os06g17490 LOC_Os06g07360 LOC_Os03g13250 LOC_Os03g02380 LOC_Os09g04339 LOC_Os06g38660 LOC_Os04g42540 LOC_Os06g36460 LOC_Os10g40470 LOC_Os09g36000 LOC_Os06g33370 LOC_Os10g33210 LOC_Os07g38970 LOC_Os07g02350 LOC_Os10g27340 LOC_Os05g08540 LOC_Os06g45950
LOC_Os01g18330 LOC_Os07g09720 LOC_Os11g34920 LOC_Os11g05030 LOC_Os02g40270 LOC_Os05g06650 LOC_Os01g07540 LOC_Os09g09270 LOC_Os09g25960 LOC_Os11g45940 LOC_Os12g40300 LOC_Os12g10660 LOC_Os06g08230 LOC_Os08g01950 LOC_Os07g46030 LOC_Os05g47920 LOC_Os11g14260 LOC_Os12g13010 LOC_Os05g08490 LOC_Os03g01230 LOC_Os02g31990 LOC_Os11g42970 LOC_Os02g38940 LOC_Os03g08770 LOC_Os06g29540
LOC_Os10g11012 LOC_Os05g46630 LOC_Os02g09260 LOC_Os05g12790 LOC_Os04g30420 LOC_Os06g04000 LOC_Os06g06570 LOC_Os03g10900 LOC_Os12g39330 LOC_Os04g17980 LOC_Os02g57580 LOC_Os06g05020 LOC_Os01g22510 LOC_Os01g21440 LOC_Os09g17329 LOC_Os03g48235 LOC_Os11g07230 LOC_Os01g63810 LOC_Os01g03220 LOC_Os08g06490 LOC_Os04g31240 LOC_Os07g20180 LOC_Os03g27530 LOC_Os10g35530 LOC_Os09g37180
LOC_Os12g39660 LOC_Os12g43990 LOC_Os05g34220 LOC_Os10g39020 LOC_Os03g64060 LOC_Os09g20700 LOC_Os11g28530 LOC_Os04g52030 LOC_Os05g31730 LOC_Os05g31254 LOC_Os05g04584 LOC_Os01g20940 LOC_Os03g25140 LOC_Os08g08340 LOC_Os11g02190 LOC_Os08g31569 LOC_Os10g07574 LOC_Os10g40740 LOC_Os02g03930 LOC_Os04g54830 LOC_Os07g26600 LOC_Os06g49210 LOC_Os05g31780 LOC_Os07g17400 LOC_Os06g07350
LOC_Os03g05049 LOC_Os06g34450 LOC_Os05g32860 LOC_Os02g56290 LOC_Os12g27480 LOC_Os07g23570 LOC_Os08g10410 LOC_Os04g56130 LOC_Os03g48370 LOC_Os08g16430 LOC_Os12g43550 LOC_Os05g01880 LOC_Os10g16890 LOC_Os02g13710 LOC_Os10g36500 LOC_Os04g31360 LOC_Os09g21250 LOC_Os07g15200 LOC_Os04g31110 LOC_Os12g40180 LOC_Os07g15210 GA20OX3 LOC_Os12g44260 LOC_Os07g17170 LOC_Os06g44040
LOC_Os02g43210 LOC_Os04g30660 LOC_Os05g01380 LOC_Os04g16440 LOC_Os12g37510 LOC_Os03g61980 LOC_Os08g08150 LOC_Os05g38590 LOC_Os03g31410 LOC_Os12g44190 LOC_Os05g31400 LOC_Os04g25990 LOC_Os02g36090 LOC_Os01g07212 LOC_Os01g35240 LOC_Os05g11070 LOC_Os02g50420 LOC_Os07g04440 LOC_Os07g05660 LOC_Os03g57520 LOC_Os08g30080 LOC_Os11g29710 LOC_Os10g39870 LOC_Os04g33420 LOC_Os03g24090
LOC_Os09g31260 LOC_Os03g01700 LOC_Os05g41440 LOC_Os12g43150 LOC_Os02g57810 LOC_Os04g52210 LOC_Os05g39050 LOC_Os01g14250 LOC_Os01g36820 LOC_Os11g32020 LOC_Os10g18460 LOC_Os12g39120 LOC_Os05g29750 LOC_Os05g04930 LOC_Os06g07540 LOC_Os03g18770 LOC_Os12g11680 LOC_Os01g73970
